Organism: Poseidonocella pacifica. Proteins placed by automatic annotation (unreviewed entries).

Sub-pathway: L-leucine from 3-methyl-2-oxobutanoate
Step 1 of 4: 2-isopropylmalate synthase (EC 2.3.3.13). Genes: leuA (SAMN05421688_2411, A0A1I0XN98)
  3-methyl-2-oxobutanoate + acetyl-CoA + H2O = (2S)-2-isopropylmalate + CoA + H(+) [RHEA:21524]
Step 2 of 4: 3-isopropylmalate dehydratase (EC 4.2.1.33). Genes: leuD (SAMN05421688_2702, A0A1I0Y298), leuC (SAMN05421688_2701, A0A1I0Y2N9)
  (2R,3S)-3-isopropylmalate = (2S)-2-isopropylmalate [RHEA:32287]
Step 3 of 4: 3-isopropylmalate dehydrogenase (EC 1.1.1.85). Genes: leuB (SAMN05421688_2705, A0A1I0Y3I3)
  (2R,3S)-3-isopropylmalate + NAD(+) = 4-methyl-2-oxopentanoate + CO2 + NADH [RHEA:32271]
Step 4 of 4: branched-chain-amino-acid transaminase (EC 2.6.1.42). Genes: ilvE (SAMN05421688_2436, A0A1I0XNK8)
  L-valine + 2-oxoglutarate = 3-methyl-2-oxobutanoate + L-glutamate [RHEA:24813]
  L-leucine + 2-oxoglutarate = 4-methyl-2-oxopentanoate + L-glutamate [RHEA:18321]
  L-isoleucine + 2-oxoglutarate = (S)-3-methyl-2-oxopentanoate + L-glutamate [RHEA:24801]

Pathway: L-leucine biosynthesis (amino-acid biosynthesis) in Poseidonocella pacifica.
